Protoporphyrin-IX biosynthesis in Frankia canadensis

Class: Porphyrin-containing compound metabolism. Proteins placed by automatic annotation (unreviewed entries).

Sub-pathway: 5-aminolevulinate from L-glutamyl-tRNA(Glu)
Step 1 of 2: glutamyl-tRNA reductase (EC 1.2.1.70). Genes: hemA (FRACA_40092, A0A2I2KWM7)
  (S)-4-amino-5-oxopentanoate + tRNA(Glu) + NADP(+) = L-glutamyl-tRNA(Glu) + NADPH + H(+) [RHEA:12344]
Step 2 of 2: glutamate-1-semialdehyde 2,1-aminomutase (EC 5.4.3.8). Genes: hemL (FRACA_1160012, A0A2I2KJN7)
  (S)-4-amino-5-oxopentanoate = 5-aminolevulinate [RHEA:14265]

Sub-pathway: coproporphyrinogen-III from 5-aminolevulinate
Step 1 of 4: porphobilinogen synthase (EC 4.2.1.24). Genes: hemB (FRACA_40095, A0A2I2KWK7)
  2 5-aminolevulinate = porphobilinogen + 2 H2O + H(+) [RHEA:24064]
Step 4 of 4: uroporphyrinogen decarboxylase (EC 4.1.1.37). Genes: hemE (FRACA_1360007, A0A2I2KKX9)
  uroporphyrinogen III + 4 H(+) = coproporphyrinogen III + 4 CO2 [RHEA:19865]
